Organism: Davidia involucrata
Source: MapMan bin assignment (PLAZA 5.0)

Genes assigned to this bin (5):
Dinv38928, Dinv37627, Dinv28408, Dinv28409, Dinv35230

MapMan bin: Solute transport > carrier-mediated transport > IT superfamily > putative silicon efflux transporter (LSI2)
Identifier: 24.2.7.2
Parent bin: Solute transport > carrier-mediated transport > IT superfamily
